Polypeptide chain elongation in Ornithobacterium rhinotracheale DSM 15997

Class: Protein biosynthesis. Proteins placed by automatic annotation (unreviewed entries).

Other members. Genes: efp (Ornrh_0921, I3ZZI1)
